Organism: Heterodermia speciosa. Proteins placed by automatic annotation (unreviewed entries).

Sub-pathway: L-histidine from 5-phospho-alpha-D-ribose 1-diphosphate
Step 3 of 9: phosphoribosyl-AMP cyclohydrolase (EC 3.5.4.19); phosphoribosyl-ATP diphosphatase (EC 3.6.1.31); histidinol dehydrogenase (EC 1.1.1.23). Genes: HIS4 (HETSPECPRED_003733, A0A8H3F944)
  1-(5-phospho-beta-D-ribosyl)-5'-AMP + H2O = 1-(5-phospho-beta-D-ribosyl)-5-[(5-phospho-beta-D-ribosylamino)methylideneamino]imidazole-4-carboxamide [RHEA:20049]
  1-(5-phospho-beta-D-ribosyl)-ATP + H2O = 1-(5-phospho-beta-D-ribosyl)-5'-AMP + diphosphate + H(+) [RHEA:22828]
  L-histidinol + 2 NAD(+) + H2O = L-histidine + 2 NADH + 3 H(+) [RHEA:20641]
Step 4 of 9: 1-(5-phosphoribosyl)-5-[(5-phosphoribosylamino)methylideneamino]imidazole-4-carboxamide isomerase (EC 5.3.1.16). Genes: HIS6 (HETSPECPRED_005126, A0A8H3IJ21)
  1-(5-phospho-beta-D-ribosyl)-5-[(5-phospho-beta-D-ribosylamino)methylideneamino]imidazole-4-carboxamide = 5-[(5-phospho-1-deoxy-D-ribulos-1-ylimino)methylamino]-1-(5-phospho-beta-D-ribosyl)imidazole-4-carboxamide [RHEA:15469]
Step 5 of 9: imidazole glycerol-phosphate synthase (EC 4.3.2.10); glutaminase (EC 3.5.1.2). Genes: HIS7_1 (HETSPECPRED_005567, A0A8H3IKK7), HIS7_2 (HETSPECPRED_008364, A0A8H3IYF2)
  5-[(5-phospho-1-deoxy-D-ribulos-1-ylimino)methylamino]-1-(5-phospho-beta-D-ribosyl)imidazole-4-carboxamide + L-glutamine = D-erythro-1-(imidazol-4-yl)glycerol 3-phosphate + 5-amino-1-(5-phospho-beta-D-ribosyl)imidazole-4-carboxamide + L-glutamate + H(+) [RHEA:24793]
  L-glutamine + H2O = L-glutamate + NH4(+) [RHEA:15889]
Step 6 of 9: imidazoleglycerol-phosphate dehydratase (EC 4.2.1.19). Genes: HIS3 (HETSPECPRED_000452, A0A8H3IDB4)
  D-erythro-1-(imidazol-4-yl)glycerol 3-phosphate = 3-(imidazol-4-yl)-2-oxopropyl phosphate + H2O [RHEA:11040]
Step 8 of 9: histidinol-phosphatase (EC 3.1.3.15). Genes: HIS2 (HETSPECPRED_001719, A0A8H3EYL1)
  L-histidinol phosphate + H2O = L-histidinol + phosphate [RHEA:14465]

Pathway: L-histidine biosynthesis (amino-acid biosynthesis) in Heterodermia speciosa.
